Type VI secretion system in Desulfarculus baarsii DSM 2075

Genome GCF_000143965.1 (Thermodesulfobacteriota); 1 of 25 orthologous groups present.

- PAAR, Type VI secretion system tip component, contains N-terminal Pro-Ala-Ala-Arg (PAAR) domain (COG4104): DEBA_RS08950 (WP_013258605.1, 87 aa)
Not found in this genome: TssA (COG3515), TssB (COG3516), TssC (COG3517), TssD (COG3157), TssE (COG3518), TssF (COG3519), TssG (COG3520), TssI (COG3501), TssJ (COG3521), TssK (COG3522), TssL (COG3455), TssM (COG3523), TssN (COG6047), TssO (COG6048), Fha1 (COG3456), TagF (COG3913), TagJ (COG4455), TagO (COG6040), Tai4 (COG6045), Tsi6 (COG6042), Tsi6 (COG6043), TsiV (COG6046), Tae4 (COG6044), VasL (COG6041)
